Organism: Quercus lobata
Source: ValleyoakCyc enzyme list, placed on PMN pathways by enzyme name (computationally predicted pathway/genome database)

Steps:
1. UDP-β-L-rhamnose + pelargonidin-3-O-β-D-glucoside => pelargonidin-3-O-rutinoside + UDP + H+ (EC 2.4.1.-)
   no enzyme is linked to this step in the database
2. UDP-α-D-glucose + pelargonidin-3-O-rutinoside => pelargonidin-3-O-rutinoside-5-O-β-D-glucoside + UDP + H+ (EC 2.4.1.116)
   no enzyme is linked to this step in the database
3. pelargonidin-3-O-β-D-glucoside + UDP-α-D-glucose => pelargonidin-3,5-di-O-β-D-glucoside + UDP (EC 2.4.1)
   no enzyme is linked to this step in the database
4. pelargonidin-3-O-β-D-glucoside + malonyl-CoA => pelargonidin-3-O-(6-O-malonyl-β-D-glucoside) + coenzyme A (EC 2.3.1.171)
   no enzyme is linked to this step in the database
5. pelargonidin-3-O-β-D-glucoside + (E)-caffeoyl-CoA => pelargonidin 3-O-β-D-caffeoylglucoside + pelargonidin 3-O-β-D-caffeoylglucoside + coenzyme A (EC 2.3.1)
   no enzyme is linked to this step in the database
6. (E)-4-coumaroyl-CoA + pelargonidin-3-O-β-D-glucoside => pelargonidin 3-O-β-D-p-coumaroylglucoside + coenzyme A (EC 2.3.1.-)
   enzyme: anthocyanidin 3-O-glucoside 6''-O-acyltransferase, encoded by QL07P012097, QL09P046601, QL10P049088, QL10P049107, QL10P049112, QL10P049122, QL10P049144, QL10P049147, QL03P028550, QL03P028553, QL03P055412

Genes (11): QL07P012097, QL09P046601, QL10P049088, QL10P049107, QL10P049112, QL10P049122, QL10P049144, QL10P049147, QL03P028550, QL03P028553, QL03P055412

The pathway described above is: pelargonidin conjugates biosynthesis

Identifier: PWY-5139
Pathway class: Anthocyanin Biosynthesis
Part of: superpathway of anthocyanin biosynthesis (from pelargonidin 3-O-glucoside)
Linked pathways: pelargonidin-3,5-di-O-β-D-glucoside -> salvianin biosynthesis
Expected taxonomic range: Magnoliopsida
Expected taxonomic range: Magnoliopsida
References: PMID 10066805, 10845463, 12481098, 11905966, 751641, 680134

Summary (from the reference record of this pathway):
General background: Anthocyanins are produced in two distinguished sets of reactions, the first one (early-stage) leading to the first stable anthocyanidin, i.e. anthocyanidin-3-O-glucosides (anthocyanin biosynthesis) and the second one (late-stage) comprising further modification of those compounds such as glycosylation, acylation and methylation (this pathway). These late-stage reactions are concerned with fine adjustment for a variety of floral color which is diverse and less understood than the steps involved in the early-stage reactions [PMID 10066805] [PMID 10845463]. The decoration of pelargonidin (this pathway) is typical for a variety of plants such as Perilla frutescens, Verbena hybrida, Silene dioica [PMID 10066805] and Dahlia variabilis [PMID 12481098]. Many of the above mentioned plants are characterized by anthocyanins that are intermediately 5-O-glucosylated. About the pathway: All the modifications of the anthocyanidin-3-O-glucosides contribute to the stability of the anthocyanins and/or the refinement of the colors which appear in flowers and fruits. The 5-O-glucosylation of anthocyanidin-3-O-glucosides, catalyzed by the anthocyanin 5-O-glucosyltransferase (5-GT) does not significantly change the color of anthocyanins but is important for further modification of anthocyanin molecules [PMID 11905966] [PMID 10066805]. It has been discussed that these modifications increase the stability and color variation towards purple hues by inter- and intramolecular stacking of the anthocyanins with polyphenols. A significant contribution to intensification of color and color shift towards blue is accomplished by aromatic acylation with hydroxycinnamic acids of the anthocyanin molecules due to a bathochromic shift. The enzyme catalyzing this step, anthocyanin 3-O-glucoside-6"-O-acyltransferase has been characterized in Perilla frutescens [PMID 10845463]. The exact metabolic succession of aromatic acylation (C-ring 3-position, A-ring 5-position) of the anthocyanin glucosides (mono-, diglucoside) is not known and may depend on the species involved (compare salvianin biosynthesis and gentiodelphin biosynthesis). The other type of acylation that commonly contributes to furnish anthocyanins and many other secondary metabolites, i.e. aliphatic acylation, such as malonylation is thought to enhance pigment solubility in water, protect the anthocyanins from enzymatic degradation and facilitates the uptake of anthocyanins into vacuoles. The malonylation of anthocyanins, for instance catalyzed by the anthocyanidin 3-O-glucoside-6"-O-malonyltransferase [PMID 12481098] generally occurs under strict regiocontrol during the late stage of their biosynthesis. Other modifications of the anthocyanins involve further glycosylations catalyzed by anthocyanidin 3-O-glucoside-6"-O-rhamnosyltransferase and anthocyanidin 3-O-rutinoside-5-O-glucosyltransferase [PMID 751641]. Rhamnosylation appears to be a frequent step altering the structure of compounds and the nucleoside has been shown to be produced in plants, e.g. in red campion [PMID 680134].
